Galactose metabolism in Flavihumibacter petaseus NBRC 106054

Class: Carbohydrate metabolism. Proteins placed by automatic annotation (unreviewed entries).

Member: galactokinase (EC 2.7.1.6). Genes: galK (FPE01S_01_05770, A0A0E9MVP7), galK (FPE01S_02_09780, A0A0E9N1I1)
  alpha-D-galactose + ATP = alpha-D-galactose 1-phosphate + ADP + H(+) [RHEA:13553]
Member: UDP-glucose--hexose-1-phosphate uridylyltransferase (EC 2.7.7.12). Genes: galT (FPE01S_01_05760, A0A0E9MUY5)
  alpha-D-galactose 1-phosphate + UDP-alpha-D-glucose = alpha-D-glucose 1-phosphate + UDP-alpha-D-galactose [RHEA:13989]
Member: UDP-glucose 4-epimerase (EC 5.1.3.2). Genes: galE (FPE01S_04_03370, A0A0E9N5K0)
  UDP-alpha-D-glucose = UDP-alpha-D-galactose [RHEA:22168]
